L-histidine degradation into L-glutamate in Carboxydothermus hydrogenoformans Z-2901

Class: Amino-acid degradation. Proteins placed by automatic annotation (unreviewed entries).

Other members. Genes: ftcD (CHY_0695, Q3AE85)
